7-cyano-7-deazaguanine biosynthesis in Legionella adelaidensis

Class: Purine metabolism. Proteins placed by automatic annotation (unreviewed entries).

Member: 6-carboxytetrahydropterin synthase (EC 4.1.2.50). Genes: Lade_2122 (A0A0W0R153)
  7,8-dihydroneopterin 3'-triphosphate + H2O = 6-carboxy-5,6,7,8-tetrahydropterin + triphosphate + acetaldehyde + 2 H(+) [RHEA:27966]
Member: 7-carboxy-7-deazaguanine synthase (EC 4.3.99.3). Genes: queE (Lade_1777, A0A0W0R077)
  6-carboxy-5,6,7,8-tetrahydropterin + H(+) = 7-carboxy-7-carbaguanine + NH4(+) [RHEA:27974]
Member: 7-cyano-7-deazaguanine synthase (EC 6.3.4.20). Genes: queC (Lade_2137, A0A0W0R1I2)
  7-carboxy-7-carbaguanine + NH4(+) + 2 ATP = 7-cyano-7-carbaguanine + 2 AMP + 2 diphosphate + 2 H(+) [RHEA:27982]
